Organism: Bacillus zhangzhouensis. Proteins placed by automatic annotation (unreviewed entries).

Sub-pathway: L-valine from pyruvate
Step 1 of 4: acetolactate synthase (EC 2.2.1.6). Genes: BA70_19445 (A0A081LB51), BA70_19450 (A0A081LB52)
  2 pyruvate + H(+) = (2S)-2-acetolactate + CO2 [RHEA:25249]
Step 2 of 4: ketol-acid reductoisomerase (NADP(+)) (EC 1.1.1.86); ketol-acid reductoisomerase [NAD(P)(+)] (EC 1.1.1.383). Genes: ilvC (BA70_19455, A0A081LB53)
  (2R)-2,3-dihydroxy-3-methylbutanoate + NADP(+) = (2S)-2-acetolactate + NADPH + H(+) [RHEA:22068]
  (2R,3R)-2,3-dihydroxy-3-methylpentanoate + NADP(+) = (S)-2-ethyl-2-hydroxy-3-oxobutanoate + NADPH + H(+) [RHEA:13493]
Step 3 of 4: dihydroxy-acid dehydratase (EC 4.2.1.9). Genes: ilvD (BA70_13820, A0A081LDS7)
  (2R)-2,3-dihydroxy-3-methylbutanoate = 3-methyl-2-oxobutanoate + H2O [RHEA:24809]
  (2R,3R)-2,3-dihydroxy-3-methylpentanoate = (S)-3-methyl-2-oxopentanoate + H2O [RHEA:27694]
Step 4 of 4: branched-chain-amino-acid transaminase (EC 2.6.1.42). Genes: BA70_03065 (A0A081LAH9)
  L-leucine + 2-oxoglutarate = 4-methyl-2-oxopentanoate + L-glutamate [RHEA:18321]
  L-valine + 2-oxoglutarate = 3-methyl-2-oxobutanoate + L-glutamate [RHEA:24813]
  L-isoleucine + 2-oxoglutarate = (S)-3-methyl-2-oxopentanoate + L-glutamate [RHEA:24801]
Step 4 of 4: branched-chain-amino-acid transaminase (EC 2.6.1.42). Genes: ilvE (BA70_19440, A0A081LB50)
  L-isoleucine + 2-oxoglutarate = (S)-3-methyl-2-oxopentanoate + L-glutamate [RHEA:24801]
  L-valine + 2-oxoglutarate = 3-methyl-2-oxobutanoate + L-glutamate [RHEA:24813]
  L-leucine + 2-oxoglutarate = 4-methyl-2-oxopentanoate + L-glutamate [RHEA:18321]

Pathway: L-valine biosynthesis (amino-acid biosynthesis) in Bacillus zhangzhouensis.
